RNA processing > RNA modification > adenosine deamination
Erigeron canadensis, MapMan bin assignment (PLAZA 5.0)

Identifier: 16.5.1
Parent bin: RNA processing > RNA modification
Child terms with annotated genes: RNA processing > RNA modification > adenosine deamination > tRNA adenosine deaminase (TAD1) (1); RNA processing > RNA modification > adenosine deamination > TAD2-TAD3 tRNA adenosine deaminase complex (3)

RNA processing > RNA modification > adenosine deamination > tRNA adenosine deaminase (TAD1) (1):
ECA236G3051

RNA processing > RNA modification > adenosine deamination > TAD2-TAD3 tRNA adenosine deaminase complex (3):
ECA232G0495, ECA232G4969, ECA234G0864
